Pentose phosphate pathway in Paenibacillus whitsoniae

Class: Carbohydrate degradation. Proteins placed by automatic annotation (unreviewed entries).

Sub-pathway: D-ribose 5-phosphate from D-ribulose 5-phosphate (non-oxidative stage)
Step 1 of 1: ribose-5-phosphate isomerase (EC 5.3.1.6). Genes: rpiA (EJQ19_02460, A0A430JJW6)
  aldehydo-D-ribose 5-phosphate = D-ribulose 5-phosphate [RHEA:14657]

Sub-pathway: D-glyceraldehyde 3-phosphate and beta-D-fructose 6-phosphate from D-ribose 5-phosphate and D-xylulose 5-phosphate (non-oxidative stage)
Step 2 of 3: transaldolase (EC 2.2.1.2). Genes: fsa (EJQ19_30135, A0A3R9ZZP1)
  D-sedoheptulose 7-phosphate + D-glyceraldehyde 3-phosphate = D-erythrose 4-phosphate + beta-D-fructose 6-phosphate [RHEA:17053]

Sub-pathway: D-ribulose 5-phosphate from D-glucose 6-phosphate (oxidative stage)
Step 1 of 3: glucose-6-phosphate dehydrogenase (NADP(+)) (EC 1.1.1.49); glucose-6-phosphate dehydrogenase [NAD(P)(+)] (EC 1.1.1.363). Genes: zwf (EJQ19_03180, A0A3S0BYS4)
  D-glucose 6-phosphate + NADP(+) = 6-phospho-D-glucono-1,5-lactone + NADPH + H(+) [RHEA:15841]
Step 3 of 3: phosphogluconate dehydrogenase (NADP(+)-dependent, decarboxylating) (EC 1.1.1.44). Genes: gndA (EJQ19_27585, A0A430J5P7)
  6-phospho-D-gluconate + NADP(+) = D-ribulose 5-phosphate + CO2 + NADPH [RHEA:10116]
